Taurine and hypotaurine metabolism in cyanobacterium UCYN-A
Subsystem of Path2Models BMID000000141476, a genome-scale metabolic model of cyanobacterium UCYN-A. It holds 2 reactions and 3 genes.
The model assigns no subsystems; reactions are grouped by the KEGG pathway of their KEGG reaction, so a group may be only a fragment of its pathway. Arrows are two-way because the pipeline did not curate directions.

1. L-Alanine:NAD+ oxidoreductase (deaminating) (MNXR621_i), EC 1.4.1.1
   H2O + L-alanine zwitterion + NAD(+) ⇌ H(+) + NADH(2-) + NH4(+) + pyruvate  (intracellular)
   Genes: UCYN_08500 or MetaCyc_GI71_825_MONOMER

2. L-glutamate:NAD+ oxidoreductase (deaminating) (MNXR32818_i), EC 1.4.1.2, 1.4.1.3, 1.4.1.4
   H2O + NAD(+) + L-glutamate ⇌ H(+) + NADH(2-) + NH4(+) + 2-oxoglutarate  (intracellular)
   Genes: UCYN_01480